Nucleotide Salvage Pathway in Erythrobacter marinus KCTC 23554
Subsystem of EMBL GEMs Erythrobacter marinus KCTC 23554, a genome-scale metabolic model of Erythrobacter marinus KCTC 23554. It holds 66 reactions and 36 genes.
The model file names no subsystems; reactions are grouped by the subsystem or pathway that their identifiers have in BiGG, VMH, KEGG or MetaCyc, so a group may be only a fragment of its pathway.

reaction | equation | compartment | EC | gene rule | PMID
ADK1: Adenylate kinase | AMP + ATP <-> 2 ADP | cytosol | 2.7.4.3 | WP_047093367.1 | -
ADK3: Adentylate kinase (GTP) | AMP + GTP <-> ADP + GDP | cytosol | 2.7.4.4 | WP_047093367.1 | -
ADNCYC: Adenylate cyclase | ATP -> CAMP + Diphosphate | cytosol | 4.6.1.1 | WP_082126390.1 | -
PDE1: 3',5'-cyclic-nucleotide phosphodiesterase | CAMP + H2O -> AMP + H+ | cytosol | 3.1.4.53 | WP_047092359.1 or WP_047094430.1 or WP_052768850.1 or WP_082126419.1 | -
ADNK1: Adenosine kinase | Adenosine + ATP -> ADP + AMP + H+ | cytosol | 2.7.1.74 | WP_047093367.1 | -
AMPN: AMP nucleosidase | AMP + H2O -> Adenine + Alpha-D-Ribose 5-phosphate | cytosol | 3.2.2.4 | WP_052769081.1 | -
ADPT: Adenine phosphoribosyltransferase | Adenine + 5-Phospho-alpha-D-ribose 1-diphosphate -> AMP + Diphosphate | cytosol | 2.4.2.8 | WP_047092681.1 | -
ATPHs: ATP amine hydrolysis (spontaneous) | ATP + H+ + H2O -> ITP + Ammonium | cytosol | 3.5.4.18 | none (spontaneous) | -
ADK4: Adentylate kinase (ITP) | AMP + ITP <-> ADP + IDP | cytosol | - | WP_047093367.1 | -
NTPP9: Nucleoside triphosphate pyrophosphorylase (itp) | H2O + ITP -> H+ + IMP + Diphosphate | cytosol | 3.6.1.8 | WP_047093698.1 | -
CYTD: Cytidine deaminase | Cytidine + H+ + H2O -> Ammonium + Uridine | cytosol | 3.5.4.5 | WP_047094369.1 | -
URIK1: Uridine kinase  ATPUridine | ATP + Uridine -> ADP + H+ + UMP | cytosol | 2.7.1.48 | - | -
UMPK: UMP kinase | ATP + UMP <-> ADP + UDP | cytosol | 2.7.4.4 | WP_047093469.1 or WP_047094021.1 | -
CYTK1: Cytidylate kinase (CMP) | ATP + CMP <-> ADP + CDP | cytosol | 2.7.4.25 | WP_047093469.1 or WP_047094021.1 | -
NDPK3: Nucleoside-diphosphate kinase (ATP:CDP) | ATP + CDP <-> ADP + CTP | cytosol | 2.7.4.6 | WP_047094198.1 | -
NTPP4: Nucleoside triphosphate pyrophosphorylase (ctp) | CTP + H2O -> CMP + H+ + Diphosphate | cytosol | 3.6.1.8 | WP_047093667.1 or WP_052769087.1 | -
RNDR3: Ribonucleoside-diphosphate reductase (CDP) | CDP + Reduced thioredoxin -> DCDP + H2O + Oxidized thioredoxin | cytosol | 1.17.4.1 | WP_047094604.1 | -
CYTK2: Cytidylate kinase (dCMP) | ATP + DCMP <-> ADP + DCDP | cytosol | 2.7.4.25 | WP_047093469.1 or WP_047094021.1 | -
NDPK7: Nucleoside-diphosphate kinase (ATP:dCDP) | ATP + DCDP <-> ADP + DCTP | cytosol | 2.7.4.6 | WP_047094198.1 | -
DCTPD: DCTP deaminase | DCTP + H+ + H2O -> DUTP + Ammonium | cytosol | 3.5.4.13 | WP_047092809.1 | -
DUTPDP: DUTP diphosphatase | DUTP + H2O -> DUMP + H+ + Diphosphate | cytosol | 3.6.1.23 | WP_047092314.1 | -
TMDS: Thymidylate synthase | DUMP + 5,10-Methylenetetrahydrofolate -> 7,8-Dihydrofolate + DTMP | cytosol | 2.1.1.45 | WP_047093561.1 | -
DTMPK: DTMP kinase | ATP + DTMP <-> ADP + DTDP | cytosol | 2.7.4.9 | WP_047093672.1 | -
NDPK4: Nucleoside-diphosphate kinase (ATP:dTDP) | ATP + DTDP <-> ADP + DTTP | cytosol | 2.7.4.6 | WP_047094198.1 | -
NTPP7: Nucleoside triphosphate pyrophosphorylase (dttp) | DTTP + H2O -> DTMP + H+ + Diphosphate | cytosol | 3.6.1.19 | WP_047093667.1 | -
URIDK2r: Uridylate kinase (dUMP) | ATP + DUMP <-> ADP + DUDP | cytosol | 2.7.4.9 | WP_047093469.1 or WP_047093672.1 or WP_047094021.1 | -
NDPK6: Nucleoside-diphosphate kinase (ATP:dUDP) | ATP + DUDP <-> ADP + DUTP | cytosol | 2.7.4.6 | WP_047094198.1 | -
NTPP3: Nucleoside triphosphate pyrophosphorylase (dctp) | DCTP + H2O -> DCMP + H+ + Diphosphate | cytosol | 3.6.1.65 | WP_047093667.1 or WP_052769087.1 | -
DCYTD: Deoxycytidine deaminase | Deoxycytidine + H+ + H2O -> Deoxyuridine + Ammonium | cytosol | 3.5.4.5 | WP_047094369.1 | -
DURIK1: Deoxyuridine kinase (ATP:Deoxyuridine) | ATP + Deoxyuridine -> ADP + DUMP + H+ | cytosol | 2.7.1.21 | WP_047092007.1 | -
DGUNC: Diguanylate cyclase | 2 GTP -> 2 Diphosphate + Cyclic diguanosine monophosphate | cytosol | - | WP_047093665.1 or WP_047094059.1 or WP_047094326.1 or WP_052768878.1 or WP_052845717.1 or WP_082126480.1 | -
GSNK: Guanosine kinase | ATP + Guanosine -> ADP + GMP + H+ | cytosol | 2.7.1.73 | WP_047092564.1 | -
GK1: Guanylate kinase (GMP:ATP) | ATP + GMP <-> ADP + GDP | cytosol | 2.7.4.8 | WP_047093813.1 or WP_047094472.1 | -
GTPHs: GTP amine hydrolysis (spontaneous) | GTP + H+ + H2O -> Ammonium + XTP | cytosol | - | none (spontaneous) | -
NTPP11: Nucleoside triphosphate pyrophosphorylase (xtp) | H2O + XTP -> H+ + Diphosphate + Xanthosine 5'-phosphate | cytosol | 3.6.1.66 | WP_047093698.1 | -
HXAND: Hypoxanthine dehydrogenase | H2O + Hypoxanthine + NAD+ -> H+ + NADH + Xanthine | cytosol | 1.17.1.4 | WP_047094031.1 or WP_052769023.1 | -
XAND: Xanthine dehydrogenase | H2O + NAD+ + Xanthine -> H+ + NADH + Urate | cytosol | 1.17.1.4 | WP_047094031.1 or WP_052769023.1 | -
INSK: Insosine kinase | ATP + Inosine -> ADP + H+ + IMP | cytosol | 2.7.1.73 | WP_047092564.1 | -
LDGUNPD: Linear diguanylate phosphodiesterase | H2O + 5-Phosphoguanylyl(3->5)guanosine -> 2 GMP + H+ | cytosol | - | - | -
NDPK1: Nucleoside-diphosphate kinase (ATP:GDP) | ATP + GDP <-> ADP + GTP | cytosol | 2.7.4.6 | WP_047094198.1 | -
NDPK2: Nucleoside-diphosphate kinase (ATP:UDP) | ATP + UDP <-> ADP + UTP | cytosol | 2.7.4.6 | WP_047094198.1 | -
NTPP8: Nucleoside triphosphate pyrophosphorylase (utp) | H2O + UTP -> H+ + Diphosphate + UMP | cytosol | 3.6.1.8 | WP_047093667.1 | -
NNATr: Nicotinate-nucleotide adenylyltransferase | ATP + H+ + Nicotinate D-ribonucleotide <-> Deamino-NAD+ + Diphosphate | cytosol | 2.7.7.18 | WP_047092637.1 | -
NTD10pp: 5'-nucleotidase (XMP) | H2O + Xanthosine 5'-phosphate -> Phosphate + Xanthosine | periplasm | 3.1.3.5 | WP_047094374.1 | -
NTD11pp: 5'-nucleotidase (IMP) | H2O + IMP -> Inosine + Phosphate | periplasm | 3.1.3.5 | WP_047094374.1 | -
NTD2pp: 5'-nucleotidase (UMP) | H2O + UMP -> Phosphate + Uridine | periplasm | 3.1.3.5 | WP_047094374.1 | -
NTD3pp: 5'-nucleotidase (dCMP) | DCMP + H2O -> Deoxycytidine + Phosphate | periplasm | 3.1.3.89 | WP_047094374.1 | -
NTD4pp: 5'-nucleotidase (CMP) | CMP + H2O -> Cytidine + Phosphate | periplasm | 3.1.3.91 | WP_047094374.1 | -
NTD5pp: 5'-nucleotidase (dTMP) | DTMP + H2O -> Phosphate + Thymidine | periplasm | 3.1.3.89 | WP_047094374.1 | -
NTD6pp: 5'-nucleotidase (dAMP) | DAMP + H2O -> Deoxyadenosine + Phosphate | periplasm | 3.1.3.89 | WP_047094374.1 | -
NTD7pp: 5'-nucleotidase (AMP) | AMP + H2O -> Adenosine + Phosphate | periplasm | 3.1.3.5 | WP_047094374.1 | -
NTD8pp: 5'-nucleotidase (dGMP) | DGMP + H2O -> Deoxyguanosine + Phosphate | periplasm | 3.1.3.89 | WP_047094374.1 | -
NTD9pp: 5'-nucleotidase (GMP) | GMP + H2O -> Guanosine + Phosphate | periplasm | 3.1.3.5 | WP_047094374.1 | -
NTPP2: Nucleoside triphosphate pyrophosphorylase (gtp) | GTP + H2O -> GMP + H+ + Diphosphate | cytosol | 3.6.1.8 | WP_047093667.1 | -
NTPP6: Nucleoside triphosphate pyrophosphorylase (atp) | ATP + H2O -> AMP + H+ + Diphosphate | cytosol | 3.6.1.8 | WP_047093667.1 | -
RNDR1: Ribonucleoside-diphosphate reductase (ADP) | ADP + Reduced thioredoxin -> DADP + H2O + Oxidized thioredoxin | cytosol | 1.17.4.1 | WP_047094604.1 | -
DADK: Deoxyadenylate kinase | ATP + DAMP <-> ADP + DADP | cytosol | 2.7.4.3 | WP_047093367.1 or WP_047094129.1 | -
NDPK8: Nucleoside-diphosphate kinase (ATP:dADP) | ATP + DADP <-> ADP + DATP | cytosol | 2.7.4.6 | WP_047094198.1 | -
NTPP5: Nucleoside triphosphate pyrophosphorylase (datp) | DATP + H2O -> DAMP + H+ + Diphosphate | cytosol | 3.6.1.19 | WP_047093667.1 | -
RNDR2: Ribonucleoside-diphosphate reductase (GDP) | GDP + Reduced thioredoxin -> DGDP + H2O + Oxidized thioredoxin | cytosol | 1.17.4.1 | WP_047094604.1 | -
DGK1: Deoxyguanylate kinase (dGMP:ATP) | ATP + DGMP <-> ADP + DGDP | cytosol | 2.7.4.8 | WP_047093813.1 or WP_047094472.1 | -
NDPK5: Nucleoside-diphosphate kinase (ATP:dGDP) | ATP + DGDP <-> ADP + DGTP | cytosol | 2.7.4.6 | WP_047094198.1 | -
NTPP1: Nucleoside triphosphate pyrophosphorylase (dgtp) | DGTP + H2O -> DGMP + H+ + Diphosphate | cytosol | 3.6.1.19 | WP_047093667.1 | -
NTPTP1: Nucleoside triphosphate tripolyhydrolase | DGTP + H2O -> Deoxyguanosine + Inorganic triphosphate | cytosol | 3.1.5.1 | WP_047094115.1 | -
RNDR4: Ribonucleoside-diphosphate reductase (UDP) | Reduced thioredoxin + UDP -> DUDP + H2O + Oxidized thioredoxin | cytosol | 1.17.4.1 | WP_047094604.1 | -
TMDK1: Thymidine kinase (ATP:thymidine) | ATP + Thymidine -> ADP + DTMP + H+ | cytosol | 2.7.1.21 | WP_047092007.1 | -

Genes: WP_047093367.1, WP_082126390.1, WP_047092681.1, WP_052769081.1, WP_047094369.1, WP_047093469.1, WP_047094021.1, WP_047094129.1, WP_047092809.1, WP_047093813.1, WP_047094472.1, WP_047093665.1, WP_047094059.1, WP_047094326.1, WP_052768878.1, WP_052845717.1, WP_082126480.1, WP_047093672.1, WP_047092007.1, WP_047092314.1, WP_047092564.1, WP_047094031.1, WP_052769023.1, WP_047094198.1, WP_047092637.1, WP_047094374.1, WP_047093667.1, WP_047093698.1, WP_052769087.1, WP_047094115.1, WP_047092359.1, WP_047094430.1, WP_052768850.1, WP_082126419.1, WP_047094604.1, WP_047093561.1